Glutathione biosynthesis in Allosphingosinicella deserti

Class: Sulfur metabolism. Proteins placed by automatic annotation (unreviewed entries).

Sub-pathway: glutathione from L-cysteine and L-glutamate
Step 2 of 2: glutathione synthase (EC 6.3.2.3). Genes: gshB (C7I55_04225, A0A2P7R013)
  gamma-L-glutamyl-L-cysteine + glycine + ATP = glutathione + ADP + phosphate + H(+) [RHEA:13557]
